One subsystem of 2494701.30 (emmamglass/ProbioticsAndWomensHealth), a genome-scale metabolic model of Enterobacter chengduensis: 3 reactions and 14 genes.
The model file names no subsystems; reactions are grouped by the subsystem or pathway that their identifiers have in BiGG, VMH, KEGG or MetaCyc, so a group may be only a fragment of its pathway.
Gene identifiers with a prefix, such as pej:FYC62_16420, appear to be sequence matches in KEGG and can belong to other species.

reaction | equation | compartment | EC | gene rule | PMID
rxn07573 | 3-Oxostearoyl-CoA + NADPH + H+ <=> 3-Hydroxystearoyl-CoA + NADP | cytosol | 1.1.1.- | pej:FYC62_16420 or hqi:H9L05_06265 or eel:EUBELI_20280 or echg:FY206_09930 or echg:FY206_07150 or bli:BL03119 or brw:GOP56_10450 or mphl:MPHLCCUG_04234 or mthi:C7M52_02640 or pjd:Pjdr2_1692 or bbe:BBR47_56790 or kba:A0U89_04040 | -
rxn07725 | (6Z,9Z,12Z,15Z,18Z,21Z)-3-Hydroxytetracosahexa-6,9,12,15,18,21- enoyl-CoA <=> (2E,6Z,9Z,12Z,15Z,18Z,21Z)-Tetracosahepta-2,6,9,12,15,18,21-enoyl- CoA + H2O | cytosol | 4.2.1.- | echg:FY206_17410 or echg:FY206_23405 | -
rxn07741 | (6Z,9Z,12Z,15Z,18Z)-3-Hydroxytetracosapenta-6,9,12,15,18-enoyl-CoA <=> (2E,6Z,9Z,12Z,15Z,18Z)-Tetracosahexa-2,6,9,12,15,18-enoyl-CoA + H2O | cytosol | 4.2.1.- | echg:FY206_17410 or echg:FY206_23405 | -

Genes: pej:FYC62_16420, hqi:H9L05_06265, eel:EUBELI_20280, echg:FY206_09930, echg:FY206_07150, bli:BL03119, brw:GOP56_10450, mphl:MPHLCCUG_04234, mthi:C7M52_02640, pjd:Pjdr2_1692, bbe:BBR47_56790, kba:A0U89_04040, echg:FY206_17410, echg:FY206_23405

Subsystem: Biosynthesis of unsaturated fatty acids